# Tyrosine metabolism - Pygoscelis adeliae (Adelie penguin)
KEGG pathway padl00350
Organism: Pygoscelis adeliae (Adelie penguin) (Eukaryotes > Animals > Birds > other Neoaves)
Genes are placed on KEGG's reference pathway by orthology. The organism may not use every step.
Only part of this genome's gene assignments is listed here.
Class: Metabolism > Amino acid metabolism

Tyrosine degradation, tyrosine => homogentisate (module M00044, complete in this genome):
(1) L-Tyrosine => 3-(4-Hydroxyphenyl)pyruvate. L-Tyrosine + 2-Oxoglutarate <=> 3-(4-Hydroxyphenyl)pyruvate + L-Glutamate (R00734, EC 2.6.1.1, 2.6.1.5). Catalysed by tyrosine aminotransferase: TAT (103916508); aspartate aminotransferase, cytoplasmic: GOT1 (103916342); aspartate aminotransferase, mitochondrial: GOT2 (103922256). Alternatively: L-Tyrosine + H2O + Oxygen <=> 3-(4-Hydroxyphenyl)pyruvate + Ammonia + Hydrogen peroxide (R00729, EC 1.4.3.2). Catalysed by L-amino-acid oxidase: IL4I1 (103922928).
(2) 3-(4-Hydroxyphenyl)pyruvate => Homogentisate. 3-(4-Hydroxyphenyl)pyruvate + Oxygen <=> Homogentisate + CO2 (R02521, EC 1.13.11.27). Catalysed by 4-hydroxyphenylpyruvate dioxygenase: HPD (103914563).
(3) Homogentisate => 4-Maleylacetoacetate. Homogentisate + Oxygen <=> 4-Maleylacetoacetate (R02519, EC 1.13.11.5). Catalysed by homogentisate 1,2-dioxygenase: HGD (103921341).
(4) 4-Maleylacetoacetate <=> 4-Fumarylacetoacetate (R03181, EC 5.2.1.2). Catalysed by maleylacetoacetate isomerase: GSTZ1 (103912976).
(5) 4-Fumarylacetoacetate => Acetoacetate + Fumarate. Acetoacetate + Fumarate <=> 4-Fumarylacetoacetate + H2O (R01364, EC 3.7.1.2). Catalysed by fumarylacetoacetase: FAH (103922714).

Thyroid hormone biosynthesis, tyrosine => triiodothyronine/thyroxine (module M00043, complete in this genome):
(1) L-Tyrosine => 3-Iodo-L-tyrosine. Hydroiodic acid + 3-Iodo-L-tyrosine <=> Iodine + L-Tyrosine (R03539, EC 1.11.1.8). Catalysed by thyroid peroxidase: TPO (103921358).
(2) 3-Iodo-L-tyrosine => 3,5-Diiodo-L-tyrosine. Hydroiodic acid + 3,5-Diiodo-L-tyrosine <=> 3-Iodo-L-tyrosine + Iodine (R03973, EC 1.11.1.8). Catalysed by thyroid peroxidase: TPO.
(3) 3,5-Diiodo-L-tyrosine => Triiodothyronine. 3-Iodo-L-tyrosine + 3,5-Diiodo-L-tyrosine + Hydrogen peroxide <=> Triiodothyronine + Dehydroalanine + 2 H2O (R03953, EC 1.11.1.8). Catalysed by thyroid peroxidase: TPO.
(4) From the product of step 2: 3,5-Diiodo-L-tyrosine => Thyroxine. 2 3,5-Diiodo-L-tyrosine + Hydrogen peroxide <=> Thyroxine + Dehydroalanine + 2 H2O (R03208, EC 1.11.1.8). Catalysed by thyroid peroxidase: TPO.

Catecholamine biosynthesis, tyrosine => dopamine => noradrenaline => adrenaline (module M00042, partly present):
(1) L-Tyrosine => 3,4-Dihydroxy-L-phenylalanine. L-Tyrosine + Oxygen <=> 3,4-Dihydroxy-L-phenylalanine + H2O (R00731, EC 1.14.18.1). Catalysed by tyrosinase: TYR (103926027). Alternatively: Tetrahydrobiopterin + L-Tyrosine + Oxygen <=> 3,4-Dihydroxy-L-phenylalanine + Dihydrobiopterin + H2O (R01815, EC 1.14.16.2). Catalysed by tyrosine 3-monooxygenase: TH (103920696), 103924526.
(2) 3,4-Dihydroxy-L-phenylalanine => Dopamine. 3,4-Dihydroxy-L-phenylalanine <=> Dopamine + CO2 (R02080, EC 4.1.1.28). Catalysed by aromatic-L-amino-acid/L-tryptophan decarboxylase: DDC (103922341).
(3) Dopamine => L-Noradrenaline. Dopamine + 2 Ascorbate + Oxygen <=> L-Noradrenaline + 2 Monodehydroascorbate + H2O (R02535, EC 1.14.17.1). Catalysed by dopamine beta-monooxygenase: DBH (103915345).
(4) L-Noradrenaline => L-Adrenaline. Reaction R02533.

Further reactions:
- 3,4-Dihydroxyphenylacetaldehyde => 3,4-Dihydroxyphenylacetate. 3,4-Dihydroxyphenylacetaldehyde + NAD+ + H2O <=> 3,4-Dihydroxyphenylacetate + NADH + H+ (R03300, EC 1.2.1.5). Catalysed by aldehyde dehydrogenase (NAD(P)+): 103923776.
- 3,4-Dihydroxyphenylacetate => Homovanillate. S-Adenosyl-L-methionine + 3,4-Dihydroxyphenylacetate <=> S-Adenosyl-L-homocysteine + Homovanillate (R03304, EC 2.1.1.6). Catalysed by catechol O-methyltransferase: COMT (103912249).
- 3,4-Dihydroxyphenylacetaldehyde => 3,4-Dihydroxyphenylacetate. 3,4-Dihydroxyphenylacetaldehyde + NADP+ + H2O <=> 3,4-Dihydroxyphenylacetate + NADPH + H+ (R03302, EC 1.2.1.5). Catalysed by aldehyde dehydrogenase (NAD(P)+): 103923776.
- L-Dopachrome <=> 5,6-Dihydroxyindole-2-carboxylate (R03673, EC 5.3.3.12). Catalysed by dopachrome tautomerase: DCT (103918279).
- 5,6-Dihydroxyindole-2-carboxylate => 5,6-Indolequinone-2-carboxylic acid. 2 5,6-Dihydroxyindole-2-carboxylate + Oxygen <=> 2 5,6-Indolequinone-2-carboxylic acid + 2 H2O (R08965, EC 1.14.18.-). Catalysed by tyrosinase-related protein 1: TYRP1 (103920349).
- 5,6-Dihydroxyindole => Indole-5,6-quinone. 2 5,6-Dihydroxyindole + Oxygen <=> 2 Indole-5,6-quinone + 2 H2O (R04884, EC 1.14.18.1). Catalysed by tyrosinase: TYR.
- L-Tyrosine => Tyramine. L-Tyrosine <=> Tyramine + CO2 (R00736, EC 4.1.1.28). Catalysed by aromatic-L-amino-acid/L-tryptophan decarboxylase: DDC.
- Tyramine => 4-Hydroxyphenylacetaldehyde. Tyramine + H2O + Oxygen <=> 4-Hydroxyphenylacetaldehyde + Ammonia + Hydrogen peroxide (R02382, EC 1.4.3.21, 1.4.3.4). Catalysed by monoamine oxidase: 103912595, 103912610; primary-amine oxidase: 103919117, AOC3 (103919294).
- 4-Hydroxyphenylacetaldehyde <=> 4-Hydroxyphenylacetate. 4-Hydroxyphenylacetaldehyde + NAD+ + H2O <=> 4-Hydroxyphenylacetate + NADH + H+ (R02695, EC 1.2.1.5). Catalysed by aldehyde dehydrogenase (NAD(P)+): 103923776.
- 3-Fumarylpyruvate => Pyruvate + Fumarate. 3-Fumarylpyruvate + H2O <=> Fumarate + Pyruvate (R01085, EC 3.7.1.5). Catalysed by acylpyruvate hydrolase: FAHD1 (103921415).
- Gentisate aldehyde => 2,5-Dihydroxybenzoate. 2,5-Dihydroxybenzoate + Hydrogen peroxide <=> Gentisate aldehyde + Oxygen + H2O (R02657, EC 1.2.3.1). Catalysed by aldehyde oxidase: AOX1 (103923316).
- 4-Hydroxyphenylacetaldehyde <=> 4-Hydroxyphenylacetate. 4-Hydroxyphenylacetaldehyde + NADP+ + H2O <=> 4-Hydroxyphenylacetate + NADPH + H+ (R02697, EC 1.2.1.5). Catalysed by aldehyde dehydrogenase (NAD(P)+): 103923776.
- L-Tyrosine => Dopaquinone. 3,4-Dihydroxy-L-phenylalanine + L-Tyrosine + Oxygen <=> Dopaquinone + 3,4-Dihydroxy-L-phenylalanine + H2O (R02078, EC 1.14.18.1). Catalysed by tyrosinase: TYR.
- 3-(4-Hydroxyphenyl)pyruvate <=> 2-Hydroxy-3-(4-hydroxyphenyl)propenoate (R03342, EC 5.3.2.1). Catalysed by phenylpyruvate tautomerase: MIF (103922605).
- Dopamine => 3,4-Dihydroxyphenylacetaldehyde. Dopamine + H2O + Oxygen <=> 3,4-Dihydroxyphenylacetaldehyde + Ammonia + Hydrogen peroxide (R04300, EC 1.4.3.21, 1.4.3.4). Catalysed by monoamine oxidase: 103912595, 103912610; primary-amine oxidase: 103919117, AOC3.
- Dopamine => 3-Methoxytyramine. S-Adenosyl-L-methionine + Dopamine <=> S-Adenosyl-L-homocysteine + 3-Methoxytyramine (R04301, EC 2.1.1.6). Catalysed by catechol O-methyltransferase: COMT.
- 3-Methoxytyramine => 3-Methoxy-4-hydroxyphenylacetaldehyde. 3-Methoxytyramine + H2O + Oxygen <=> 3-Methoxy-4-hydroxyphenylacetaldehyde + Hydrogen peroxide + Ammonia (R04890, EC 1.4.3.4). Catalysed by monoamine oxidase: 103912595, 103912610.
- 3-Methoxy-4-hydroxyphenylacetaldehyde => Homovanillate. 3-Methoxy-4-hydroxyphenylacetaldehyde + NAD+ + H2O <=> Homovanillate + NADH + H+ (R04888, EC 1.2.1.5). Catalysed by aldehyde dehydrogenase (NAD(P)+): 103923776.
- 3-Methoxy-4-hydroxyphenylacetaldehyde => Homovanillate. 3-Methoxy-4-hydroxyphenylacetaldehyde + NADP+ + H2O <=> Homovanillate + NADPH + H+ (R04889, EC 1.2.1.5). Catalysed by aldehyde dehydrogenase (NAD(P)+): 103923776.
- L-Noradrenaline => 3,4-Dihydroxymandelaldehyde. L-Noradrenaline + H2O + Oxygen <=> 3,4-Dihydroxymandelaldehyde + Ammonia + Hydrogen peroxide (R02532, EC 1.4.3.4). Catalysed by monoamine oxidase: 103912595, 103912610.
- 3,4-Dihydroxymandelaldehyde <=> 3,4-Dihydroxymandelate. 3,4-Dihydroxymandelaldehyde + NAD+ + H2O <=> 3,4-Dihydroxymandelate + NADH + H+ (R04882, EC 1.2.1.5). Catalysed by aldehyde dehydrogenase (NAD(P)+): 103923776.
- 3,4-Dihydroxymandelate <=> 3-Methoxy-4-hydroxymandelate. S-Adenosyl-L-methionine + 3,4-Dihydroxymandelate <=> S-Adenosyl-L-homocysteine + 3-Methoxy-4-hydroxymandelate (R04887, EC 2.1.1.6). Catalysed by catechol O-methyltransferase: COMT.
- 3,4-Dihydroxymandelaldehyde <=> 3,4-Dihydroxymandelate. 3,4-Dihydroxymandelaldehyde + NADP+ + H2O <=> 3,4-Dihydroxymandelate + NADPH + H+ (R04883, EC 1.2.1.5). Catalysed by aldehyde dehydrogenase (NAD(P)+): 103923776.
- L-Noradrenaline => L-Normetanephrine. S-Adenosyl-L-methionine + L-Noradrenaline <=> S-Adenosyl-L-homocysteine + L-Normetanephrine (R02534, EC 2.1.1.6). Catalysed by catechol O-methyltransferase: COMT.
- L-Normetanephrine => 3-Methoxy-4-hydroxyphenylglycolaldehyde. L-Normetanephrine + H2O + Oxygen <=> 3-Methoxy-4-hydroxyphenylglycolaldehyde + Ammonia + Hydrogen peroxide (R04893, EC 1.4.3.4). Catalysed by monoamine oxidase: 103912595, 103912610.
- 3-Methoxy-4-hydroxyphenylglycolaldehyde => 3-Methoxy-4-hydroxymandelate. 3-Methoxy-4-hydroxyphenylglycolaldehyde + NAD+ + H2O <=> 3-Methoxy-4-hydroxymandelate + NADH + H+ (R04891, EC 1.2.1.5). Catalysed by aldehyde dehydrogenase (NAD(P)+): 103923776.
- 3-Methoxy-4-hydroxyphenylglycolaldehyde => 3-Methoxy-4-hydroxymandelate. 3-Methoxy-4-hydroxyphenylglycolaldehyde + NADP+ + H2O <=> 3-Methoxy-4-hydroxymandelate + NADPH + H+ (R04892, EC 1.2.1.5). Catalysed by aldehyde dehydrogenase (NAD(P)+): 103923776.
- L-Adrenaline => 3,4-Dihydroxymandelaldehyde. L-Adrenaline + H2O + Oxygen <=> 3,4-Dihydroxymandelaldehyde + Methylamine + Hydrogen peroxide (R02919, EC 1.4.3.4). Catalysed by monoamine oxidase: 103912595, 103912610.
- L-Adrenaline => L-Metanephrine. S-Adenosyl-L-methionine + L-Adrenaline <=> S-Adenosyl-L-homocysteine + L-Metanephrine (R02920, EC 2.1.1.6). Catalysed by catechol O-methyltransferase: COMT.
- L-Metanephrine => 3-Methoxy-4-hydroxyphenylglycolaldehyde. L-Metanephrine + H2O + Oxygen <=> 3-Methoxy-4-hydroxyphenylglycolaldehyde + Hydrogen peroxide + Methylamine (R04894, EC 1.4.3.4). Catalysed by monoamine oxidase: 103912595, 103912610.
- 3,4-Dihydroxyphenylethyleneglycol <=> 3,4-Dihydroxymandelaldehyde. 3,4-Dihydroxyphenylethyleneglycol + NAD+ <=> 3,4-Dihydroxymandelaldehyde + NADH + H+ (R04880, EC 1.1.1.1). Catalysed by S-(hydroxymethyl)glutathione dehydrogenase / alcohol dehydrogenase: ADH5 (103919551); alcohol dehydrogenase 1/7: 103919512.
- 3,4-Dihydroxyphenylethyleneglycol => 3-Methoxy-4-hydroxyphenylethyleneglycol. S-Adenosyl-L-methionine + 3,4-Dihydroxyphenylethyleneglycol <=> S-Adenosyl-L-homocysteine + 3-Methoxy-4-hydroxyphenylethyleneglycol (R04881, EC 2.1.1.6). Catalysed by catechol O-methyltransferase: COMT.

Modules complete in this genome:
- Thyroid hormone biosynthesis, tyrosine => triiodothyronine/thyroxine (M00043)
- Tyrosine degradation, tyrosine => homogentisate (M00044)
